DNAH10
Organism: Homo sapiens
Evidence: text mining, prediction, high-throughput screens or automatic expansion of pathway diagrams; not curated as such by hand
Identifier: Q8IVF4
Protein name: Dynein axonemal heavy chain 10

Text-mined or predicted regulation:
Transcription factors without a cited paper, each regulates transcription of DNAH10: CBX2, CEBPG, PBX2, SETDB1, ZNF274 [ReMap, DoRothEA confidence D]; CEBPA, CTCF, E2F4, EGR1, GATA3, STAT1, TFAP2C, ZNF263 [PAZAR, DoRothEA confidence D]; HNF4A [HOCOMOCO, JASPAR, PAZAR, DoRothEA confidence C]